MapMan bin: RNA processing > organelle machinery > RNA modification > C-to-U RNA editing > PPR-type RNA editing factor activities > RNA editing factor (MEF20)
Species: Beta vulgaris subsp. vulgaris
Database: MapMan bin assignment (MapMan store resource 534)
Identifier: 16.6.2.2.4.15
Parent bin: RNA processing > organelle machinery > RNA modification > C-to-U RNA editing > PPR-type RNA editing factor activities

Genes assigned to this bin (1):
- bv4_081840_hkch
